Organism: Knoellia remsis. Proteins placed by automatic annotation (unreviewed entries).

Member: beta-ketoacyl-[acyl-carrier-protein] synthase III (EC 2.3.1.180). Genes: fabH (BCF74_101156, A0A2T0V0P0)
  malonyl-[ACP] + acetyl-CoA + H(+) = 3-oxobutanoyl-[ACP] + CO2 + CoA [RHEA:12080]
Member: beta-ketoacyl-[acyl-carrier-protein] synthase I (EC 2.3.1.41); beta-ketoacyl-[acyl-carrier-protein] synthase II (EC 2.3.1.179). Genes: BCF74_101154 (A0A2T0V0P6)
  a fatty acyl-[ACP] + malonyl-[ACP] + H(+) = a 3-oxoacyl-[ACP] + holo-[ACP] + CO2 [RHEA:22836]
  (9Z)-hexadecenoyl-[ACP] + malonyl-[ACP] + H(+) = 3-oxo-(11Z)-octadecenoyl-[ACP] + holo-[ACP] + CO2 [RHEA:55040]
Other members. Genes: acpP (BCF74_101155, A0A2T0V0S7)

Pathway: fatty acid biosynthesis (lipid metabolism) in Knoellia remsis.
